AGORA2 Acinetobacter junii CIP 64 5: Folate metabolism
Organism: Acinetobacter junii CIP 64 5
30 reactions and 32 genes.

- chorismate + L-glutamine → 4-amino-4-deoxychorismate + L-glutamate in the cytosol. 4-amino-4-deoxychorismate synthase (EC 2.6.1.85), encoded by 1217664.3.1863_21.peg or 1217664.3.953_22.peg.
- 4-amino-4-deoxychorismate → 4-Aminobenzoate + H+ + Pyruvate in the cytosol. 4-aminobenzoate synthase (EC 4.1.3.38), encoded by 1217664.3.543.peg.
- 2-Amino-4-hydroxy-6-hydroxymethyl-7,8-dihydropteridine + 4-Aminobenzoate → Dihydropteroate + H2O in the cytosol. dihydropteroate synthase (EC 2.5.1.15), encoded by WP_004963531.1 or F948_RS10375.
- ATP + Dihydropteroate + L-glutamate → ADP + 7,8-Dihydrofolate + H+ + phosphate in the cytosol. dihydrofolate synthase (EC 6.3.2.12), encoded by 1217664.3.2318_11_19.peg.
- 7,8-Dihydrofolate + NADP+ ⇌ Folate + NADPH in the cytosol. dihydrofolate reductase (EC 1.5.1.3), encoded by F948_RS01435.
- 7,8-Dihydrofolate + H+ + NADPH ⇌ NADP+ + 5,6,7,8-Tetrahydrofolate in the cytosol. Dihydrofolate Reductase (EC 1.5.1.3), encoded by 1217664.3.277_12.peg.
- 5-formyltetrahydrofolate(2-) + L-glutamate ⇌ H+ + N-Formyl-L-glutamate + 5,6,7,8-Tetrahydrofolate in the cytosol. 5-Formyltetrahydrofolate:L-glutamate N-formiminotransferase, encoded by F948_RS14495 or WP_004965177.1.
- ATP + L-glutamate + 5,6,7,8-Tetrahydrofolate → ADP + H+ + phosphate + Tetrahydrofolyl-[Glu](2) in the cytosol. TetrahydrofolateL-glutamate gamma-ligase (ADP-forming) (EC 6.3.2.17), encoded by 1217664.3.2318_11_19.peg.
- 5-Formiminotetrahydrofolate + L-glutamate ⇌ N-Formimidoyl-L-glutamate + H+ + 5,6,7,8-Tetrahydrofolate in the cytosol. Glutamate formiminotransferase (EC 2.1.2.5) @ Glutamate formyltransferase, encoded by F948_RS14495 or WP_004965177.1.
- Glycine + NAD+ + 5,6,7,8-Tetrahydrofolate → CO2 + 5,10-Methylenetetrahydrofolate + NADH + Ammonium in the cytosol. Glycine Cleavage System (EC 2.1.2.10), encoded by F948_RS03000 or WP_004959834.1.
- 5-Methyltetrahydrofolate + NADP+ ⇌ 2 H+ + 5,10-Methylenetetrahydrofolate + NADPH in the cytosol. methylenetetrahydrofolate reductase NADPH2 (EC 1.5.1.20), encoded by F948_RS09210.
- 5,10-Methylenetetrahydrofolate + NADP+ ⇌ 5,10-Methenyltetrahydrofolate + NADPH in the cytosol. Methylenetetrahydrofolate Dehydrogenase (NADP) (EC 1.5.1.5), encoded by F948_RS10090 and F948_RS10090.
- 5-formyltetrahydrofolate(2-) + H+ ⇌ H2O + 5,10-Methenyltetrahydrofolate in the cytosol. aminomethyltransferase, encoded by F948_RS03000 or WP_004959834.1.
- H2O + 5,10-Methenyltetrahydrofolate ⇌ 10-Formyltetrahydrofolate + H+ in the cytosol. Methenyltetrahydrofolate Cyclohydrolase (EC 3.5.4.9), encoded by F948_RS10090 and F948_RS10090.
- 10-Formyltetrahydrofolate + ATP + 4 L-glutamate → 10-formyltetrahydrofolate-[Glu](5) + ADP + 3 H2O + H+ + phosphate in the cytosol. Folylpolyglutamate Synthetase (10Fthf) (EC 6.3.2.17), encoded by F948_RS11505 and F948_RS11505.
- 10-Formyltetrahydrofolate + H2O → Formate + H+ + 5,6,7,8-Tetrahydrofolate in the cytosol. formyltetrahydrofolate deformylase (EC 3.5.1.10), encoded by F948_RS01400 or purU.
- ATP + 7,8-Dihydrofolate + Formate ⇌ 10-Formyldihydrofolate + ADP + phosphate in the cytosol. Formate:dihydrofolate ligase (ADP-forming), encoded by WP_004913508.1.
- N2-Formyl-N1-(5-phospho-D-ribosyl)glycinamide + 2 H+ + 5,6,7,8-Tetrahydrofolate ⇌ N1-(5-Phospho-D-ribosyl)glycinamide + H2O + 5,10-Methenyltetrahydrofolate in the cytosol. rxn03005, encoded by WP_004959834.1 or F948_RS03000.
- 2-Amino-4-hydroxy-6-hydroxymethyl-7,8-dihydropteridine diphosphate + 4-Aminobenzoate → Dihydropteroate + Diphosphate in the cytosol. dihydropteroate synthase (EC 2.5.1.15), encoded by 1217664.3.2091.peg.
- 7,8-dihydroneopterin 3-triphosphate(4-) + 3 H2O → Dihydroneopterin + 2 H+ + 3 phosphate in the cytosol. alkaline phosphatase (Dihydroneopterin) (EC 3.1.3.1), encoded by WP_004963601.1 or F948_RS00130 or F948_RS13210 or F948_RS10920.
- Dihydroneopterin → 2-Amino-4-hydroxy-6-hydroxymethyl-7,8-dihydropteridine + glycolaldehyde in the cytosol. dihydroneopterin aldolase (EC 4.1.2.25), encoded by 1217664.3.1586_7.peg.
- 2-Amino-4-hydroxy-6-hydroxymethyl-7,8-dihydropteridine + ATP → 2-Amino-4-hydroxy-6-hydroxymethyl-7,8-dihydropteridine diphosphate + AMP + H+ in the cytosol. 2-amino-4-hydroxy-6-hydroxymethyldihydropteridine diphosphokinase (EC 2.7.6.3), encoded by 1217664.3.1001.peg or 1217664.3.1585.peg.
- meso-2,6-Diaminoheptanedioate + H2O + NADP+ ⇌ H+ + L-2-Amino-6-oxopimelate + NADPH + Ammonium in the cytosol. Meso-diaminopimelate D-dehydrogenase (EC 1.4.1.16), encoded by 1217664.3.617.peg.
- 7,8-dihydroneopterin 3-triphosphate(4-) + H2O → Dihydroneopterin monophosphate + H+ + Diphosphate in the cytosol. Dihydroneopterin triphosphate pyrophosphatase (EC 3.6.1.-), no gene assigned.
- Dihydroneopterin monophosphate + H2O → Dihydroneopterin + phosphate in the cytosol. Dihydroneopterin monophosphate dephosphorylase (EC 3.6.1.-), no gene assigned.
- 5-formyltetrahydrofolate(2-) + ATP → ADP + 5,10-Methenyltetrahydrofolate + phosphate in the cytosol. 5-Formethyltetrahydrofolate Cyclo-Ligase (EC 6.3.3.2), encoded by (F948_RS09615 or WP_004963152.1) or (WP_004909373.1 or WP_004962841.1).
- GTP + H2O → Formamidopyrimidine nucleoside triphosphate in the cytosol. GTP 7, 8-8, 9-Dihydrolase (EC 3.5.4.16), encoded by F948_RS09370.
- Formamidopyrimidine nucleoside triphosphate + H2O → 2,5-Diaminopyrimidine nucleoside triphosphate + Formate + H+ in the cytosol. Formamidopyrimidine Nucleoside Triphosphate 7, 8-8, 9-Dihydrolase (EC 3.5.4.16), encoded by F948_RS09370.
- 2,5-Diaminopyrimidine nucleoside triphosphate → 2,5-Diamino-6-(5-triphosphoryl-3,4-trihydroxy-2-oxopentyl)- amino-4-oxopyrimidine in the cytosol. GTP 7, 8-8, 9-Dihydrolase (EC 3.5.4.16), encoded by F948_RS09370.
- 7,8-dihydroneopterin 3-triphosphate(4-) + H2O → 2,5-Diamino-6-(5-triphosphoryl-3,4-trihydroxy-2-oxopentyl)- amino-4-oxopyrimidine in the cytosol. 2-Amino-4-Hydroxy-6- (Erythro-1, 2, 3-Trihydroxypropyl) Dihydropteridine Triphosphate 7, 8-8, 9-Dihydrolase (EC 3.5.4.16), encoded by F948_RS09370.

Genes: F948_RS14495, WP_004965177.1, 1217664.3.543.peg, 1217664.3.1863_21.peg, 1217664.3.953_22.peg, WP_004963601.1, F948_RS00130, F948_RS13210, F948_RS10920, 1217664.3.617.peg, F948_RS01435, 1217664.3.277_12.peg, 1217664.3.2318_11_19.peg, 1217664.3.1586_7.peg, WP_004963531.1, F948_RS10375, WP_004913508.1, 1217664.3.2091.peg, F948_RS03000, WP_004959834.1, F948_RS11505, F948_RS09615, WP_004963152.1, WP_004909373.1, WP_004962841.1, F948_RS01400, purU, 1217664.3.1001.peg, 1217664.3.1585.peg, F948_RS09210, F948_RS10090, F948_RS09370